Pathway: Galactose metabolism - Clostridium cellulovorans
KEGG pathway ccb00052
Organism: Clostridium cellulovorans (Prokaryotes > Bacteria > Clostridia > Clostridium)
Derived from the reference map by orthology, which does not show that the pathway is active here.
Class: Metabolism > Carbohydrate metabolism

Galactose degradation, Leloir pathway, galactose => alpha-D-glucose-1P (module M00632, complete in this genome):
Step 1: D-Galactose <=> alpha-D-Galactose (R10619, EC 5.1.3.3). Catalysed by aldose 1-epimerase: Clocel_2590, Clocel_4087, Clocel_1252.
Step 2: alpha-D-Galactose => alpha-D-Galactose 1-phosphate. ATP + alpha-D-Galactose <=> ADP + alpha-D-Galactose 1-phosphate (R01092, EC 2.7.1.6). Catalysed by galactokinase: Clocel_4090.
Step 3: alpha-D-Galactose 1-phosphate + UDP-glucose <=> UDP-alpha-D-galactose + D-Glucose 1-phosphate. UDP-glucose + alpha-D-Galactose 1-phosphate <=> D-Glucose 1-phosphate + UDP-alpha-D-galactose (R00955, EC 2.7.7.12). Catalysed by UDPglucose--hexose-1-phosphate uridylyltransferase: Clocel_4088.
Step 4: UDP-alpha-D-galactose <=> UDP-glucose. UDP-glucose <=> UDP-alpha-D-galactose (R00291, EC 5.1.3.2). Catalysed by UDP-glucose 4-epimerase: Clocel_4089, Clocel_0897, Clocel_1967.

Further reactions:
  D-Tagatose 6-phosphate <=> D-Tagatose 1,6-bisphosphate. D-Tagatose 6-phosphate + ATP <=> D-Tagatose 1,6-bisphosphate + ADP (R03236, EC 2.7.1.11). Catalysed by 6-phosphofructokinase 1: Clocel_0388; ATP-dependent phosphofructokinase / diphosphate-dependent phosphofructokinase: Clocel_2901, Clocel_1603.
  D-Tagatose 6-phosphate <=> D-Tagatose 1,6-bisphosphate. CTP + D-Tagatose 6-phosphate <=> CDP + D-Tagatose 1,6-bisphosphate (R03237, EC 2.7.1.11). Catalysed by 6-phosphofructokinase 1: Clocel_0388.
  D-Tagatose 6-phosphate <=> D-Tagatose 1,6-bisphosphate. UTP + D-Tagatose 6-phosphate <=> UDP + D-Tagatose 1,6-bisphosphate (R03238, EC 2.7.1.11). Catalysed by 6-phosphofructokinase 1: Clocel_0388.
  D-Tagatose 6-phosphate <=> D-Tagatose 1,6-bisphosphate. ITP + D-Tagatose 6-phosphate <=> IDP + D-Tagatose 1,6-bisphosphate (R03239, EC 2.7.1.11). Catalysed by 6-phosphofructokinase 1: Clocel_0388.
  Lactose => alpha-D-Glucose + D-Galactose. Lactose + H2O <=> alpha-D-Glucose + D-Galactose (R01678, EC 3.2.1.23). Catalysed by beta-galactosidase: Clocel_4083.
  alpha-D-Glucose <=> alpha-D-Glucose 6-phosphate. ATP + alpha-D-Glucose <=> ADP + alpha-D-Glucose 6-phosphate (R01786, EC 2.7.1.2). Catalysed by glucokinase: Clocel_3765.
  Galactan => D-Galactose. Galactan + H2O <=> D-Galactose + Galactan (R01105, EC 3.2.1.23). Catalysed by beta-galactosidase: Clocel_4083; beta-galactosidase: Clocel_0041, Clocel_2022, Clocel_2507.
  alpha-D-Galactosyl-(1->3)-1D-myo-inositol <=> D-Galactose + myo-Inositol. alpha-D-Galactosyl-(1->3)-1D-myo-inositol + H2O <=> myo-Inositol + D-Galactose (R01194, EC 3.2.1.22). Catalysed by alpha-galactosidase: Clocel_2800, Clocel_2511, Clocel_0560, Clocel_3640.
  Raffinose => Sucrose. Raffinose + H2O <=> D-Galactose + Sucrose (R01103, EC 3.2.1.22). Catalysed by alpha-galactosidase: Clocel_2800, Clocel_2511, Clocel_0560, Clocel_3640.
  Sucrose => D-Glucose + D-Fructose. Sucrose + H2O <=> D-Fructose + D-Glucose (R00801, EC 3.2.1.20). Catalysed by alpha-glucosidase: Clocel_1073.
  Melibiose => D-Galactose + D-Glucose. Melibiose + H2O <=> D-Galactose + D-Glucose (R01101, EC 3.2.1.22). Catalysed by alpha-galactosidase: Clocel_2800, Clocel_2511, Clocel_0560, Clocel_3640.
  Stachyose => D-Galactose + Raffinose. Stachyose + H2O <=> Raffinose + D-Galactose (R03634, EC 3.2.1.22). Catalysed by alpha-galactosidase: Clocel_2800, Clocel_2511, Clocel_0560, Clocel_3640.
  D-Gal alpha 1->6D-Gal alpha 1->6D-Glucose => Melibiose + D-Galactose. D-Gal alpha 1->6D-Gal alpha 1->6D-Glucose + H2O <=> D-Galactose + Melibiose (R05549, EC 3.2.1.22). Catalysed by alpha-galactosidase: Clocel_2800, Clocel_2511, Clocel_0560, Clocel_3640.
  D-Glucose 1-phosphate <=> UDP-glucose. UTP + D-Glucose 1-phosphate <=> Diphosphate + UDP-glucose (R00289, EC 2.7.7.9). Catalysed by UTP--glucose-1-phosphate uridylyltransferase: Clocel_2118.
  D-Glucose 1-phosphate <=> alpha-D-Glucose 6-phosphate (R00959, EC 5.4.2.2). Catalysed by phosphoglucomutase: Clocel_2120, Clocel_2806.
  3-beta-D-Galactosyl-sn-glycerol <=> Glycerol + D-Galactose. 3-beta-D-Galactosyl-sn-glycerol + H2O <=> D-Galactose + Glycerol (R01104, EC 3.2.1.22). Catalysed by alpha-galactosidase: Clocel_2800, Clocel_2511, Clocel_0560, Clocel_3640.
  Epimelibiose <=> D-Mannose + D-Galactose. Epimelibiose + H2O <=> D-Mannose + D-Galactose (R01329, EC 3.2.1.22). Catalysed by alpha-galactosidase: Clocel_2800, Clocel_2511, Clocel_0560, Clocel_3640.
  Melibiitol <=> D-Sorbitol + D-Galactose. Melibiitol + H2O <=> D-Sorbitol + D-Galactose (R02926, EC 3.2.1.22). Catalysed by alpha-galactosidase: Clocel_2800, Clocel_2511, Clocel_0560, Clocel_3640.

Compounds on the reference map, across all species:
UDP-glucose; D-Glucose; UDP-alpha-D-galactose; D-Fructose 6-phosphate; Sucrose; D-Fructose; D-Glucose 1-phosphate; Glycerone phosphate; Glycerol; D-Glyceraldehyde 3-phosphate; D-Galactose; myo-Inositol; D-Mannose; Lactose; alpha-D-Glucose; alpha-D-Galactose 1-phosphate; Raffinose; D-Glyceraldehyde; alpha-D-Glucose 6-phosphate; D-Sorbitol; D-Tagatose; D-Galactonate; alpha-D-Galactose; D-Tagatose 6-phosphate; D-Galactose 6-phosphate; N-Acetyl-D-galactosamine; 2-Dehydro-3-deoxy-D-galactonate; alpha-D-Galactosyl-(1->3)-1D-myo-inositol; 2-Dehydro-3-deoxy-6-phospho-D-galactonate; Stachyose; Galactitol; D-Galactosamine; D-Galactono-1,5-lactone; D-Galactono-1,4-lactone; UDP-alpha-D-galactofuranose; D-Tagatose 1,6-bisphosphate; Lactose 6'-phosphate; Melibiitol; Epimelibiose; 3-beta-D-Galactosyl-sn-glycerol; Melibiose; D-Gal alpha 1->6D-Gal alpha 1->6D-Glucose; Galactan; Galactitol 1-phosphate; N-Acetyl-D-galactosamine 6-phosphate; D-Galactosamine 6-phosphate

Modules complete in this genome:
  Galactose degradation, Leloir pathway, galactose => alpha-D-glucose-1P (M00632)
  UDP-Gal biosynthesis, Gal => UDP-Gal (M00554)

Related pathways:
  Glycolysis / Gluconeogenesis; Pentose phosphate pathway; Pentose and glucuronate interconversions; Fructose and mannose metabolism; Amino sugar and nucleotide sugar metabolism
